Oxidoreductases: acting on NADH or NADPH (EC 1.6) in the metabolic network rhea_ALIF1 of Aliivibrio fischeri (strain ATCC 700601 / ES114) (Vibrio fischeri)

- NAD(P)(+) transhydrogenase (Si-specific): NADH + NADP(+) <=> NAD(+) + NADPH [generic compartment 1]. Genes: sthA. EC 1.6.1.1
